Organism: Hordeum vulgare subsp. vulgare. Proteins placed by automatic annotation (unreviewed entries).

Sub-pathway: dUMP from dCTP (dUTP route)
Step 2 of 2: dUTP diphosphatase (EC 3.6.1.23). Genes: F2EGX9, LOC123398124 (A0A8I6XS77), LOC123447027 (A0A8I7BBH0)
  dUTP + H2O = dUMP + diphosphate + H(+) [RHEA:10248]

Pathway: dUMP biosynthesis (pyrimidine metabolism) in Hordeum vulgare subsp. vulgare.
